# RNA degradation - Streptomyces qinzhouensis
KEGG pathway sqz03018
Organism: Streptomyces qinzhouensis (Prokaryotes > Bacteria > Actinomycetota > Streptomyces)
Projected from a reference pathway through KEGG orthologs, so not all of it need apply to this organism.
Class: Genetic Information Processing > Folding, sorting and degradation

Genes:
  FQU76_09415: ribonuclease E/G [K08300; EC 3.1.26.12]
  FQU76_12095: phosphopyruvate hydratase [K01689; EC 4.2.1.11]
  FQU76_25560: polyribonucleotide nucleotidyltransferase [K00962; EC 2.7.7.8]
  FQU76_25935: RecQ family ATP-dependent DNA helicase [K03654; EC 5.6.2.4]
  FQU76_23755: transcription termination factor Rho [K03628]
  FQU76_25600: ribonuclease J [K12574; EC 3.1.-.-]
  dnaK (FQU76_17630): molecular chaperone DnaK [K04043]
  FQU76_29680: Hsp70 family protein [K04043]
  groL (FQU76_14160): chaperonin GroEL [K04077; EC 5.6.1.7]
  groL (FQU76_21020): chaperonin GroEL [K04077; EC 5.6.1.7]
  FQU76_15030: RNA degradosome polyphosphate kinase [K00937; EC 2.7.4.1]
  FQU76_16360: CCA tRNA nucleotidyltransferase [K00974; EC 2.7.7.72, 3.1.3.-, 3.1.4.-]
